Chromatin organisation > chromatin structure > DNA wrapping > histone (H2A)
Oropetium thomaeum, MapMan bin assignment (PLAZA 5.0)

Identifier: 12.1.1.1
Parent bin: Chromatin organisation > chromatin structure > DNA wrapping

Genes assigned to this bin (9):
Ot_Chr10_g24138, Ot_Chr4_g07960, Ot_Chr10_g24134, Ot_Chr7_g13555, Ot_Chr4_g07521, Ot_Chr2_gn33190, Ot_Chr4_g07668, Ot_Chr4_g00162, Ot_Chr4_g00908
